Gibberellin biosynthesis II (early C-3 hydroxylation)

Organism: Corchorus olitorius
Source: Plant Reactome R-COL-1119377; GO: gibberellin biosynthetic process (GO:0009686)

Inferred computationally, by protein orthology, from the curated rice pathway; names of forms and residue numbers follow that pathway's proteins.

Parent pathway: Hormone signaling, transport, and metabolism

Steps in order:

Reaction 1: GA14+O2+alpha-ketoglutarate->GA37+CO2+succinate
Inputs: GA14 + O2 + 2OG
Outputs: GA37 + CO2 + SUCCA
Location: cytosol
Where:
  GA14 = gibberellin A14
  2OG = 2-oxoglutarate(2-)
  GA37 = gibberellin A37
  SUCCA = succinate(2-)
Followed by: step 2

Reaction 2: GA37+alpha-ketoglutarate+O2->GA36+succinate+CO2+H2O
Inputs: GA37 + 2OG + O2
Outputs: GA36 + SUCCA + CO2 + H2O
Location: cytosol
Where:
  GA36 = gibberellin A36
Followed by: step 3

Reaction 3: GA36+O2+alpha-ketoglutarate->GA4+succinate+CO2
Inputs: GA36 + O2 + 2OG
Outputs: GA4 + SUCCA + CO2
Location: cytosol
Where:
  GA4 = gibberellin A4